Protein ubiquitination in Cyanoderma ruficeps

Class: Protein modification. Proteins placed by automatic annotation (unreviewed entries).

Member: small monomeric GTPase (EC 3.6.5.2). Genes: ENSCRFG00000007268.1 (A0A8C3XAF0)
  GTP + H2O = GDP + phosphate + H(+) [RHEA:19669]
Member: non-specific serine/threonine protein kinase (EC 2.7.11.1). Genes: ENSCRFG00000001487.1 (A0A8C3NSI9)
  L-threonyl-[protein] + ATP = O-phospho-L-threonyl-[protein] + ADP + H(+) [RHEA:46608]
  L-seryl-[protein] + ATP = O-phospho-L-seryl-[protein] + ADP + H(+) [RHEA:17989]
Other members. Genes: ENSCRFG00000000249.1 (A0A8C3NN16), ENSCRFG00000000904.1 (A0A8C3NQ28), ENSCRFG00000000759.1 (A0A8C3NRW7), ENSCRFG00000001681.1 (A0A8C3NRY1), ENSCRFG00000001651.1 (A0A8C3NS02), ENSCRFG00000000726.1 (A0A8C3NSY3), ENSCRFG00000002065.1 (A0A8C3NTY9), ENSCRFG00000002586.1 (A0A8C3NUK6), ENSCRFG00000001892.1 (A0A8C3NWL0), ENSCRFG00000003287.1 (A0A8C3NWQ6), ENSCRFG00000003302.1 (A0A8C3NWT4), ENSCRFG00000001468.1 (A0A8C3NX40), ENSCRFG00000003572.1 (A0A8C3NXY7), ENSCRFG00000002504.1 (A0A8C3NY88), ENSCRFG00000004557.1 (A0A8C3P0H6), ENSCRFG00000004720.1 (A0A8C3P105), ENSCRFG00000004752.1 (A0A8C3P139), ENSCRFG00000004057.1 (A0A8C3P168), ENSCRFG00000004796.1 (A0A8C3P191), ENSCRFG00000004822.1 (A0A8C3P1B4), ENSCRFG00000004252.1 (A0A8C3P1Q1), ENSCRFG00000002333.1 (A0A8C3P299), ENSCRFG00000004953.1 (A0A8C3P3B6), ENSCRFG00000003912.1 (A0A8C3P4E6), ENSCRFG00000003963.1 (A0A8C3P5F9), ENSCRFG00000004749.1 (A0A8C3P6F2), ENSCRFG00000000762.1 (A0A8C3QES3), ENSCRFG00000000339.1 (A0A8C3QEW0), ENSCRFG00000001589.1 (A0A8C3QF91), ENSCRFG00000002681.1 (A0A8C3QFX2), ENSCRFG00000003693.1 (A0A8C3QGI5), ENSCRFG00000004472.1 (A0A8C3QGZ7), ENSCRFG00000005074.1 (A0A8C3QHS9), ENSCRFG00000005095.1 (A0A8C3QHU8), ENSCRFG00000005132.1 (A0A8C3QHZ5), ENSCRFG00000005280.1 (A0A8C3QIK2), ENSCRFG00000005311.1 (A0A8C3QIN1), ENSCRFG00000005596.1 (A0A8C3QJG9), ENSCRFG00000005750.1 (A0A8C3QJZ5), ENSCRFG00000005781.1 (A0A8C3QK16), ENSCRFG00000004772.1 (A0A8C3QK39), ENSCRFG00000005883.1 (A0A8C3QKK0), ENSCRFG00000006031.1 (A0A8C3QKR9), ENSCRFG00000006062.1 (A0A8C3QL22), ENSCRFG00000006123.1 (A0A8C3QL51), ENSCRFG00000006348.1 (A0A8C3QLR7), ENSCRFG00000006713.1 (A0A8C3QN11), ENSCRFG00000006777.1 (A0A8C3QN46), ENSCRFG00000006917.1 (A0A8C3QND7), ENSCRFG00000006798.1 (A0A8C3QNQ4), ENSCRFG00000006816.1 (A0A8C3QNS1), ENSCRFG00000006012.1 (A0A8C3QNV3), ENSCRFG00000007004.1 (A0A8C3QNY0), ENSCRFG00000007009.1 (A0A8C3QP60), ENSCRFG00000007074.1 (A0A8C3QPC4), ENSCRFG00000007648.1 (A0A8C3QQS7), ENSCRFG00000007658.1 (A0A8C3QR00), ENSCRFG00000007836.1 (A0A8C3QRC1), ENSCRFG00000007715.1 (A0A8C3QRK4), ENSCRFG00000007945.1 (A0A8C3QRW6), ENSCRFG00000007967.1 (A0A8C3QRY5), ENSCRFG00000008226.1 (A0A8C3QSN2), ENSCRFG00000008516.1 (A0A8C3QT51), ENSCRFG00000008436.1 (A0A8C3QTF2), ENSCRFG00000008726.1 (A0A8C3QUW2), ENSCRFG00000008958.1 (A0A8C3QV30), ENSCRFG00000008976.1 (A0A8C3QV69), ENSCRFG00000009407.1 (A0A8C3QVT9), ENSCRFG00000009451.1 (A0A8C3QWR5), ENSCRFG00000009343.1 (A0A8C3QWU9), ENSCRFG00000009734.1 (A0A8C3QXD3), ENSCRFG00000010108.1 (A0A8C3QYQ1), ENSCRFG00000010448.1 (A0A8C3QZU6), ENSCRFG00000010126.1 (A0A8C3R010), ENSCRFG00000010927.1 (A0A8C3R0F5), ENSCRFG00000011009.1 (A0A8C3R0P1), ENSCRFG00000011000.1 (A0A8C3R1I5), ENSCRFG00000011263.1 (A0A8C3R241), ENSCRFG00000011575.1 (A0A8C3R2D1), ENSCRFG00000011593.1 (A0A8C3R3B2), RNF8 (A0A8C3R4H2), ENSCRFG00000012397.1 (A0A8C3R4V6), ENSCRFG00000012680.1 (A0A8C3R5V8), ENSCRFG00000012461.1 (A0A8C3R688), ENSCRFG00000012916.1 (A0A8C3R6S6), ENSCRFG00000012688.1 (A0A8C3R709), ENSCRFG00000013029.1 (A0A8C3R758), ENSCRFG00000012908.1 (A0A8C3R7Q6), ENSCRFG00000012485.1 (A0A8C3R7X4), ENSCRFG00000013360.1 (A0A8C3R856), ENSCRFG00000012810.1 (A0A8C3R8C6), ENSCRFG00000013108.1 (A0A8C3R8F5), ENSCRFG00000012665.1 (A0A8C3R8K8), ENSCRFG00000013511.1 (A0A8C3R8Q1), ENSCRFG00000013556.1 (A0A8C3R9A9), ENSCRFG00000013698.1 (A0A8C3R9D0), ENSCRFG00000013495.1 (A0A8C3RA67), ENSCRFG00000013255.1 (A0A8C3RAN8), ENSCRFG00000014094.1 (A0A8C3RAU6), ENSCRFG00000013829.1 (A0A8C3RAW4), ENSCRFG00000014234.1 (A0A8C3RBG6), ENSCRFG00000014524.1 (A0A8C3RCG4), ENSCRFG00000009025.1 (A0A8C3RCI1), ENSCRFG00000014180.1 (A0A8C3RD00), ENSCRFG00000014256.1 (A0A8C3RD16), ENSCRFG00000014836.1 (A0A8C3RDH4), ENSCRFG00000014885.1 (A0A8C3RDK9), ENSCRFG00000014527.1 (A0A8C3REX8), RNF168 (A0A8C3RFS6), ENSCRFG00000015180.1 (A0A8C3RG01), ENSCRFG00000015616.1 (A0A8C3RHJ2), ENSCRFG00000015820.1 (A0A8C3RI47), ENSCRFG00000015838.1 (A0A8C3RI65), ENSCRFG00000015819.1 (A0A8C3RID6), ENSCRFG00000015929.1 (A0A8C3RKV9), ENSCRFG00000007419.1 (A0A8C3XBF1), ENSCRFG00000008214.1 (A0A8C3XBM8), ENSCRFG00000008627.1 (A0A8C3XCP2), ENSCRFG00000009239.1 (A0A8C3XDA3), ENSCRFG00000011745.1 (A0A8C3XEM9), ENSCRFG00000012198.1 (A0A8C3XFF6), ENSCRFG00000013470.1 (A0A8C3XGB5), ENSCRFG00000015575.1 (A0A8C3XHC3), ENSCRFG00000015771.1 (A0A8C3XI12)
